Target: Znf750
Organism: Rattus norvegicus (translated from human by orthology)
Evidence: text mining, prediction, high-throughput screens or automatic expansion of pathway diagrams; not curated as such by hand
Identifier: M0R3N9

Text-mined or predicted regulation:
1. Transcription factors without a cited paper, each regulates transcription of Znf750: A0A8I5ZMQ8 [ENCODE-distal, PAZAR, DoRothEA confidence D]; A6JL60, Batf, Bcl11a, Ep300, Pax5, Spi1, Tcf12, Zeb1 [ENCODE-distal]; Egr1, Foxa1, Gata3 [PAZAR, DoRothEA confidence D]; Foxp2 [ReMap, DoRothEA confidence D]; Tfap2c [ARACNe-GTEx, PAZAR, DoRothEA confidence D]